A KEGG organism pathway
Organism: Rossellomorea aquimaris (Prokaryotes > Bacteria > Bacilli > Rossellomorea)
Projected from a reference pathway through KEGG orthologs, so not all of it need apply to this organism.

## Reactions
- 1-Hydroxymethylnaphthalene => 1-Naphthaldehyde. 1-Hydroxymethylnaphthalene + NAD+ <=> 1-Naphthaldehyde + NADH + H+ (R06917, EC 1.1.1.1). Catalysed by S-(hydroxymethyl)glutathione dehydrogenase / alcohol dehydrogenase: U9J35_04615.
- (2-Naphthyl)methanol => 2-Naphthaldehyde. (2-Naphthyl)methanol + NAD+ <=> 2-Naphthaldehyde + NADH + H+ (R06927, EC 1.1.1.1). Catalysed by S-(hydroxymethyl)glutathione dehydrogenase / alcohol dehydrogenase: U9J35_04615.

This pathway is Naphthalene degradation - Rossellomorea aquimaris.
KEGG pathway raz00626
Class: Metabolism > Xenobiotics biodegradation and metabolism
